EMBL GEMs Vibrio anguillarum 775: Membrane Lipid Metabolism
Organism: Vibrio anguillarum 775
55 reactions and 25 genes.
The model file names no subsystems; reactions are grouped by the subsystem or pathway that their identifiers have in BiGG, VMH, KEGG or MetaCyc, so a group may be only a fragment of its pathway.

- Butanoyl-CoA + FAD <-> Crotonoyl-CoA + FADH2 in the cytosol. Acyl-CoA dehydrogenase (butanoyl-CoA) (EC 1.3.99.3), encoded by WP_013856231.1 or DD616_RS10345 [WP_026028135_1].
- (S)-3-Hydroxybutanoyl-CoA <-> Crotonoyl-CoA + H2O in the cytosol. 3-hydroxyacyl-CoA dehydratase (3-hydroxybutanoyl-CoA) (EC 4.2.1.55), encoded by WP_013855602.1.
- FAD + Hexanoyl-CoA (n-C6:0CoA) <-> FADH2 + Trans-Hex-2-enoyl-CoA in the cytosol. Acyl-CoA dehydrogenase (hexanoyl-CoA) (EC 1.3.99.3), encoded by WP_013856231.1 or DD616_RS10345 [WP_026028135_1].
- (S)-3-Hydroxyhexanoyl-CoA <-> H2O + Trans-Hex-2-enoyl-CoA in the cytosol. 3-hydroxyacyl-CoA dehydratase (3-hydroxyhexanoyl-CoA) (EC 4.2.1.74), encoded by WP_013855602.1.
- FAD + Octanoyl-CoA (n-C8:0CoA) <-> FADH2 + Trans-Oct-2-enoyl-CoA in the cytosol. Acyl-CoA dehydrogenase (octanoyl-CoA) (EC 1.3.99.3), encoded by WP_013856231.1 or DD616_RS10345 [WP_026028135_1].
- (S)-3-Hydroxyoctanoyl-CoA <-> H2O + Trans-Oct-2-enoyl-CoA in the cytosol. 3-hydroxyacyl-CoA dehydratase (3-hydroxyoctanoyl-CoA) (EC 4.2.1.74), encoded by WP_013855602.1.
- Dodecanoyl-CoA (n-C12:0CoA) + FAD -> Trans-Dodec-2-enoyl-CoA + FADH2 in the cytosol. Acyl-CoA dehydrogenase (dodecanoyl-CoA) (EC 1.3.99.3), encoded by WP_013856231.1 or DD616_RS10345 [WP_026028135_1].
- (S)-3-Hydroxydodecanoyl-CoA <-> Trans-Dodec-2-enoyl-CoA + H2O in the cytosol. 3-hydroxyacyl-CoA dehydratase (3-hydroxydodecanoyl-CoA) (EC 4.2.1.74), encoded by WP_013855602.1.
- FAD + Tetradecanoyl-CoA (n-C14:0CoA) <-> FADH2 + Trans-Tetradec-2-enoyl-CoA in the cytosol. Acyl-CoA dehydrogenase (tetradecanoyl-CoA) (EC 1.3.99.3), encoded by WP_013856231.1 or DD616_RS10345 [WP_026028135_1].
- Tetradecenoyl-CoA (n-C14:1CoA) <-> Trans-Tetradec-2-enoyl-CoA in the cytosol. 3-cis-2-trans-enoyl-CoA isomerase (EC 5.3.3.8), encoded by WP_013855602.1 or WP_013868215.1.
- (S)-3-Hydroxytetradecanoyl-CoA <-> H2O + Trans-Tetradec-2-enoyl-CoA in the cytosol. 3-hydroxyacyl-CoA dehydratase (3-hydroxytetradecanoyl-CoA) (EC 4.2.1.74), encoded by WP_013855602.1.
- FAD + Stearoyl-CoA (n-C18:0CoA) <-> FADH2 + Trans-Octadec-2-enoyl-CoA in the cytosol. Acyl-CoA dehydrogenase (octadecanoyl-CoA), encoded by WP_013856231.1.
- Octadecenoyl-CoA (n-C18:1CoA) <-> Trans-Octadec-2-enoyl-CoA in the cytosol. 3-cis-2-trans-enoyl-CoA isomerase (EC 5.3.3.8), encoded by WP_013855602.1 or WP_013868215.1.
- (S)-3-Hydroxyoctadecanoyl-CoA <-> H2O + Trans-Octadec-2-enoyl-CoA in the cytosol. 3-hydroxyacyl-CoA dehydratase (3-hydroxyoctadecanoyl-CoA) (EC 4.2.1.134), encoded by WP_013855602.1.
- Hexadecenoyl-CoA (n-C16:1CoA) <-> Trans-Hexadec-2-enoyl-CoA in the cytosol. 3-cis-2-trans-enoyl-CoA isomerase (EC 5.3.3.8), encoded by WP_013855602.1 or WP_013868215.1.
- FAD + Palmitoyl-CoA (n-C16:0CoA) <-> FADH2 + Trans-Hexadec-2-enoyl-CoA in the cytosol. Acyl-CoA dehydrogenase (hexadecanoyl-CoA) (EC 1.3.99.3), encoded by WP_013856231.1 or DD616_RS10345 [WP_026028135_1].
- (S)-3-Hydroxyhexadecanoyl-CoA <-> H2O + Trans-Hexadec-2-enoyl-CoA in the cytosol. 3-hydroxyacyl-CoA dehydratase (3-hydroxyhexadecanoyl-CoA) (EC 4.2.1.74), encoded by WP_013855602.1.
- Glycerol 3-phosphate + 0.14 Cis-hexadec-9-enoyl-[acyl-carrier protein] (n-C16:1) + 0.04 Myristoyl-ACP (n-C14:0ACP) + Cis-octadec-11-enoyl-[acyl-carrier protein] (n-C18:1) + 0.72 Palmitoyl-ACP (n-C16:0ACP) + 0.1 Cis-tetradec-7-enoyl-[acyl-carrier protein] (n-C14:1) -> 2 Acyl carrier protein + 0.02 Phosphatidate (E.coli) in the cytosol. Phosphatidic acid synthase (Ecoli), encoded by plsB [WP_013855485_1] and DD616_RS05270 [WP_013855983_1].
- Acyl carrier protein + Acetyl-CoA <-> Acetyl-ACP + CoA in the cytosol. Acetyl-CoA ACP transacylase (EC 2.3.1.86), encoded by DD616_RS09380 [WP_010319117_1] or WP_013856473.1 or WP_019280915.1 or WP_026027878.1 or (DD616_RS09380 [WP_010319117_1] and acpP [WP_014204679_1]).
- Acetyl-ACP + H+ + Malonyl-[acyl-carrier protein] -> Acyl carrier protein + Acetoacetyl-ACP + CO2 in the cytosol. Beta-ketoacyl-ACP synthase (EC 2.3.1.86), encoded by WP_013856332.1 or WP_013856473.1 or WP_019280915.1 or WP_026027878.1 or fabF [WP_026028275_1] or (WP_019280915.1 and WP_026027878.1).
- Acyl carrier protein + Malonyl-CoA <-> CoA + Malonyl-[acyl-carrier protein] in the cytosol. Malonyl-CoA-ACP transacylase (EC 2.3.1.86), encoded by WP_013856404.1 or (WP_013856404.1 and acpP [WP_014204679_1]).
- Acetyl-CoA + H+ + Malonyl-[acyl-carrier protein] -> Acetoacetyl-ACP + CO2 + CoA in the cytosol. Beta-ketoacyl-ACP synthase (2) (EC 2.3.1.180), encoded by DD616_RS09380 [WP_010319117_1] or WP_013856473.1 or WP_019280915.1 or WP_026027878.1 or (WP_019280915.1 and WP_026027878.1).
- Dodecanoyl-ACP (n-C12:0ACP) + 2 H+ + Malonyl-[acyl-carrier protein] + NADPH -> (R)-3-Hydroxytetradecanoyl-[acyl-carrier protein] + Acyl carrier protein + CO2 + NADP+ in the cytosol. 3-hydroxy-myristoyl-ACP synthesis, encoded by (WP_013856332.1 and fabG [WP_041769216_1]) or (fabF [WP_026028275_1] and fabG [WP_041769216_1]) or (WP_013868131.1 and WP_019280915.1 and WP_026027878.1).
- H+ + Malonyl-[acyl-carrier protein] -> Acetyl-ACP + CO2 in the cytosol. Malonyl-ACP decarboxylase (EC 4.1.1.87), encoded by WP_013856332.1 or WP_013856473.1 or WP_019280915.1 or WP_026027878.1.
- CTP + H+ + 0.02 Phosphatidate (E.coli) <-> Diphosphate + 0.02 CDPdiacylglycerol (E coli) in the cytosol. CDP-Diacylglycerol synthetase (Ecoli), encoded by DD616_RS08255 [WP_013856208_1].
- L-Serine + 0.02 CDPdiacylglycerol (E coli) <-> CMP + H+ + 0.02 Phosphatidylserine (Ecoli) in the cytosol. Phosphatidylserine syntase (Ecoli), encoded by pssA [WP_013857962_1].
- H+ + 0.02 Phosphatidylserine (Ecoli) -> CO2 + 0.02 Phosphatidylethanolamine (ecoli) in the cytosol. Phosphatidylserine decarboxylase (Ecoli) (EC 4.1.1.65), encoded by WP_013857937.1.
- 2 Acetyl-CoA <-> Acetoacetyl-CoA + CoA in the cytosol. Acetyl-CoA C-acetyltransferase (EC 2.3.1.9), encoded by WP_013855601.1 or WP_013857245.1.
- Acetoacetyl-CoA + H+ + NADH <-> (S)-3-Hydroxybutanoyl-CoA + NAD+ in the cytosol. 3-hydroxyacyl-CoA dehydrogenase (acetoacetyl-CoA) (EC 1.1.1.35), encoded by WP_013855602.1.
- (S)-3-Hydroxybutanoyl-CoA + NAD+ -> Acetoacetyl-CoA + H+ + NADH in the cytosol. 3-hydroxyacyl-CoA dehydrogenase (acetoacetyl-CoA) (EC 1.1.1.35), encoded by WP_013855602.1 or WP_013868215.1.
- Acetoacetyl-CoA + CoA -> 2 Acetyl-CoA in the cytosol. 3-ketoacyl-CoA thiolase (EC 2.3.1.9), encoded by WP_013855601.1 or WP_013857245.1.
- Acetyl-CoA + Butanoyl-CoA <-> 3-Oxohexanoyl-CoA + CoA in the cytosol. Acetyl-CoA C-acyltransferase (butanoyl-CoA) (r) (EC 2.3.1.9), encoded by WP_013855601.1 or WP_013857245.1.
- 3-Oxohexanoyl-CoA + H+ + NADH <-> (S)-3-Hydroxyhexanoyl-CoA + NAD+ in the cytosol. 3-hydroxyacyl-CoA dehydrogenase (3-oxohexanoyl-CoA) (EC 1.1.1.35), encoded by WP_013855602.1.
- (S)-3-Hydroxyhexanoyl-CoA + NAD+ -> 3-Oxohexanoyl-CoA + H+ + NADH in the cytosol. 3-hydroxyacyl-CoA dehydrogenase (3-oxohexanoyl-CoA) (EC 1.1.1.35), encoded by WP_013855602.1 or WP_013868215.1.
- Acetyl-CoA + Hexanoyl-CoA (n-C6:0CoA) <-> 3-Oxooctanoyl-CoA + CoA in the cytosol. Acetyl-CoA C-acyltransferase (hexanoyl-CoA) (r) (EC 2.3.1.9), encoded by WP_013855601.1 or WP_013857245.1.
- 3-Oxooctanoyl-CoA + H+ + NADH <-> (S)-3-Hydroxyoctanoyl-CoA + NAD+ in the cytosol. 3-hydroxyacyl-CoA dehydrogenase (3-oxooctanoyl-CoA) (EC 1.1.1.35), encoded by WP_013855602.1.
- (S)-3-Hydroxyoctanoyl-CoA + NAD+ -> 3-Oxooctanoyl-CoA + H+ + NADH in the cytosol. 3-hydroxyacyl-CoA dehydrogenase (3-oxooctanoyl-CoA) (EC 1.1.1.35), encoded by WP_013855602.1 or WP_013868215.1.
- Acetyl-CoA + Octanoyl-CoA (n-C8:0CoA) <-> 3-Oxodecanoyl-CoA + CoA in the cytosol. Acetyl-CoA C-acyltransferase (octanoyl-CoA) (r) (EC 2.3.1.9), encoded by WP_013855601.1 or WP_013857245.1.
- 3-Oxodecanoyl-CoA + H+ + NADH <-> (S)-3-Hydroxydecanoyl-CoA + NAD+ in the cytosol. 3-hydroxyacyl-CoA dehydrogenase (3-oxodecanoyl-CoA) (EC 1.1.1.35), encoded by WP_013855602.1.
- (S)-3-Hydroxydecanoyl-CoA <-> Trans-Dec-2-enoyl-CoA + H2O in the cytosol. 3-hydroxyacyl-CoA dehydratase (3-hydroxydecanoyl-CoA) (EC 4.2.1.74), encoded by WP_013855602.1.
- Decanoyl-CoA (n-C10:0CoA) + FAD <-> Trans-Dec-2-enoyl-CoA + FADH2 in the cytosol. Acyl-CoA dehydrogenase (decanoyl-CoA) (EC 1.3.99.3), encoded by WP_013856231.1 or DD616_RS10345 [WP_026028135_1].
- (S)-3-Hydroxydecanoyl-CoA + NAD+ -> 3-Oxodecanoyl-CoA + H+ + NADH in the cytosol. 3-hydroxyacyl-CoA dehydrogenase (3-oxodecanoyl-CoA) (EC 1.1.1.35), encoded by WP_013855602.1 or WP_013868215.1.
- Acetyl-CoA + Dodecanoyl-CoA (n-C12:0CoA) <-> 3-Oxotetradecanoyl-CoA + CoA in the cytosol. Acetyl-CoA C-acyltransferase (dodecanoyl-CoA) (r) (EC 2.3.1.9), encoded by WP_013855601.1 or WP_013857245.1.
- 3-Oxotetradecanoyl-CoA + H+ + NADH <-> (S)-3-Hydroxytetradecanoyl-CoA + NAD+ in the cytosol. 3-hydroxyacyl-CoA dehydrogenase (3-oxotetradecanoyl-CoA) (EC 1.1.1.35), encoded by WP_013855602.1.
- (S)-3-Hydroxytetradecanoyl-CoA + NAD+ -> 3-Oxotetradecanoyl-CoA + H+ + NADH in the cytosol. 3-hydroxyacyl-CoA dehydrogenase (3-oxotetradecanoyl-CoA) (EC 1.1.1.35), encoded by WP_013855602.1 or WP_013868215.1.
- Acetyl-CoA + Tetradecanoyl-CoA (n-C14:0CoA) <-> 3-Oxohexadecanoyl-CoA + CoA in the cytosol. Acetyl-CoA C-acyltransferase (tetradecanoyl-CoA) (r) (EC 2.3.1.9), encoded by WP_013855601.1 or WP_013857245.1.
- 3-Oxohexadecanoyl-CoA + H+ + NADH <-> (S)-3-Hydroxyhexadecanoyl-CoA + NAD+ in the cytosol. 3-hydroxyacyl-CoA dehydrogenase (3-oxohexadecanoyl-CoA) (EC 1.1.1.35), encoded by WP_013855602.1.
- (S)-3-Hydroxyhexadecanoyl-CoA + NAD+ -> 3-Oxohexadecanoyl-CoA + H+ + NADH in the cytosol. 3-hydroxyacyl-CoA dehydrogenase (3-oxohexadecanoyl-CoA) (EC 1.1.1.35), encoded by WP_013855602.1 or WP_013868215.1.
- 3-Oxooctadecanoyl-CoA + CoA <-> Acetyl-CoA + Palmitoyl-CoA (n-C16:0CoA) in the cytosol. Acetyl-CoA acyltransferase (hexadecanoyl-CoA), (r), encoded by WP_013855601.1 or WP_013857245.1.
- Acetyl-CoA + ATP + Bicarbonate -> ADP + H+ + Malonyl-CoA + Phosphate in the cytosol. Acetyl-CoA carboxylase (EC 6.4.1.2), encoded by accC [WP_013855809_1] and accB [WP_013855810_1] and accA [WP_013856219_1] and WP_013857293.1.
- 3-Oxododecanoyl-CoA + CoA -> Acetyl-CoA + Decanoyl-CoA (n-C10:0CoA) in the cytosol. Acetyl-CoA C-acyltransferase (decanoyl-CoA) (r) (EC 2.3.1.9), encoded by WP_013855601.1 or WP_013857245.1.
- 3-Oxododecanoyl-CoA + H+ + NADH <-> (S)-3-Hydroxydodecanoyl-CoA + NAD+ in the cytosol. 3-hydroxyacyl-CoA dehydrogenase (3-oxododecanoyl-CoA) (EC 1.1.1.35), encoded by WP_013855602.1.
- (S)-3-Hydroxydodecanoyl-CoA + NAD+ -> 3-Oxododecanoyl-CoA + H+ + NADH in the cytosol. 3-hydroxyacyl-CoA dehydrogenase (3-oxododecanoyl-CoA) (EC 1.1.1.35), encoded by WP_013855602.1 or WP_013868215.1.
- 3-Oxooctadecanoyl-CoA + H+ + NADH <-> (S)-3-Hydroxyoctadecanoyl-CoA + NAD+ in the cytosol. 3-hydroxyacyl-CoA dehydrogenase (3-oxooctadecanoyl-CoA), peroxisomal (EC 1.1.1.35), encoded by WP_013855602.1.
- (S)-3-Hydroxyoctadecanoyl-CoA + NAD+ -> 3-Oxooctadecanoyl-CoA + H+ + NADH in the cytosol. 3-hydroxyacyl-CoA dehydrogenase (3-oxooctadecanoyl-CoA) (EC 1.1.1.35), encoded by WP_013855602.1 or WP_013868215.1.

Genes: WP_013855601.1, WP_013857245.1, accC, accB, accA, WP_013857293.1, WP_013856231.1, DD616_RS10345, DD616_RS09380, WP_013856473.1, WP_019280915.1, WP_026027878.1, acpP, WP_013855602.1, WP_013868215.1, DD616_RS08255, WP_013856332.1, fabF, fabG, WP_013868131.1, WP_013856404.1, plsB, DD616_RS05270, WP_013857937.1, pssA